AGORA2 Anaerococcus rubeinfantis DSM 101186: Terpenoid backbone biosynthesis
Organism: Anaerococcus rubeinfantis DSM 101186
15 reactions and 6 genes.

reaction | equation | compartment | EC | gene rule | PMID
DXPS: 1-deoxy-D-xylulose 5-phosphate synthase | Glyceraldehyde 3-phosphate + H+ + Pyruvate -> CO2 + 1-deoxy-D-xylulose 5-phosphate | cytosol | 4.1.3.37 | - | -
DXPRIr: 1-deoxy-D-xylulose reductoisomerase, reversible | 1-deoxy-D-xylulose 5-phosphate + H+ + NADPH <-> 2-C-methyl-D-erythritol 4-phosphate + NADP+ | cytosol | 1.1.1.267 | - | -
MEPCT: 2-C-methyl-D-erythritol 4-phosphate cytidylyltransferase | 2-C-methyl-D-erythritol 4-phosphate + CTP + H+ -> 4-(cytidine 5-diphospho)-2-C-methyl-D-erythritol + Diphosphate | cytosol | 2.7.7.60 | BN3265_RS00480 | -
CDPMEK: 4-(cytidine 5-diphospho)-2-C-methyl-D-erythritol kinase | 4-(cytidine 5-diphospho)-2-C-methyl-D-erythritol + ATP -> 2-phospho-4-(cytidine 5-diphospho)-2-C-methyl-D-erythritol + ADP + H+ | cytosol | 2.7.1.148 | BN3265_RS06895 | -
MECDPS: 2-C-methyl-D-erythritol 2,4-cyclodiphosphate synthase | 2-phospho-4-(cytidine 5-diphospho)-2-C-methyl-D-erythritol -> 2-C-methyl-D-erythritol 2,4-cyclodiphosphate + CMP | cytosol | 4.6.1.12 | BN3265_RS00475 | -
MECDPDH3: (E)-4-hydroxy-3-methylbut-2-en-1-yl-diphosphate:oxidized ferredoxin oxidoreductase (hydrating) | 2-C-methyl-D-erythritol 2,4-cyclodiphosphate + 2 Reduced ferredoxin + 2 H+ -> 2 Oxidized ferredoxin + 1-hydroxy-2-methyl-2-(E)-butenyl 4-diphosphate + H2O | cytosol | - | - | -
DMPPS: 1-hydroxy-2-methyl-2-(E)-butenyl 4-diphosphate reductase (dmpp) | 1-hydroxy-2-methyl-2-(E)-butenyl 4-diphosphate + H+ + NADH -> Dimethylallyl diphosphate + H2O + NAD+ | cytosol | 1.17.1.2 | BN3265_RS04260 | -
IPDPS2: isopentenyl-diphosphateNAD(P)+ oxidoreductase | 1-hydroxy-2-methyl-2-(E)-butenyl 4-diphosphate + H+ + NADPH -> H2O + Isopentenyl diphosphate + NADP+ | cytosol | 1.17.1.2 | BN3265_RS04260 | -
GGTT: geranylgeranyltranstransferase | 2-trans,6-trans,10-trans-geranylgeranyl diphosphate(3-) + Isopentenyl diphosphate -> all-trans-Pentaprenyl diphosphate + Diphosphate | cytosol | 2.5.1.81 | BN3265_RS06075 | -
PPTT: trans-pentaprenyltranstransferase | Isopentenyl diphosphate + all-trans-Pentaprenyl diphosphate -> all-trans-Hexaprenyl diphosphate + Diphosphate | cytosol | 2.5.1.90 | BN3265_RS06075 | -
HEXTT: trans-hexaprenyltranstransferase | all-trans-Hexaprenyl diphosphate + Isopentenyl diphosphate -> all-trans-Heptaprenyl diphosphate + Diphosphate | cytosol | 2.5.1.30 | BN3265_RS06075 | -
HETT: all-trans-Heptaprenyltransferase | all-trans-Heptaprenyl diphosphate + Isopentenyl diphosphate -> all-trans-Octaprenyl diphosphate + Diphosphate | cytosol | 2.5.1.90 | - | -
IPDPUPT: di-trans,poly-cis-Decaprenyl-diphosphate:isopentenyl-diphosphate | 7 Isopentenyl diphosphate + trans,trans,cis-Geranylgeranyl diphosphate -> 7 Diphosphate + Undecaprenyl diphosphate | cytosol | 2.5.1.31 | - | -
PREN: prenyl transferase | Farnesyl diphosphate + 4 Isopentenyl diphosphate -> all-trans-Heptaprenyl diphosphate + 4 Diphosphate | cytosol | 2.5.1.30 | BN3265_RS06075 | -
DXYLK: 1-Deoxy-D-xylulose kinase | ATP + 1-deoxy-D-xylulose -> ADP + 1-deoxy-D-xylulose 5-phosphate + H+ | cytosol | 2.7.1 | BN3265_RS01075 | -

Genes: BN3265_RS06895, BN3265_RS04260, BN3265_RS01075, BN3265_RS06075, BN3265_RS00475, BN3265_RS00480